# Arginine and proline metabolism - Brevibacillus borstelensis
KEGG pathway bbor00330
Organism: Brevibacillus borstelensis (Prokaryotes > Bacteria > Bacilli > Brevibacillus)
Derived from the reference map by orthology, which does not show that the pathway is active here.
Only part of this genome's gene assignments is listed here.
Class: Metabolism > Amino acid metabolism

Polyamine biosynthesis, arginine => agmatine => putrescine => spermidine (module M00133, partly present):
1) L-Arginine => Agmatine. Reaction R00566.
2) Agmatine => Putrescine. Agmatine + H2O <=> Putrescine + Urea (R01157, EC 3.5.3.11). Catalysed by agmatinase: speB (RFB14_01570), speB (RFB14_05785).
3) New starting compound: S-Adenosyl-L-methionine => S-Adenosylmethioninamine. S-Adenosyl-L-methionine + H+ <=> S-Adenosylmethioninamine + CO2 (R00178, EC 4.1.1.50). Catalysed by S-adenosylmethionine decarboxylase: speD (RFB14_09680), speD (RFB14_22100).
4) S-Adenosylmethioninamine + Putrescine => Spermidine. S-Adenosylmethioninamine + Putrescine <=> 5'-Methylthioadenosine + Spermidine (R01920, EC 2.5.1.16). Catalysed by spermidine synthase: speE (RFB14_01565).

Further reactions:
L-Glutamate => L-Glutamyl 5-phosphate. ATP + L-Glutamate <=> ADP + L-Glutamyl 5-phosphate (R00239, EC 2.7.2.11). Catalysed by glutamate 5-kinase: proB (RFB14_04405).
L-Glutamate 5-semialdehyde => L-Glutamate. L-Glutamate 5-semialdehyde + NADP+ + H2O <=> L-Glutamate + NADPH + H+ (R13148, EC 1.2.1.88). Catalysed by 1-pyrroline-5-carboxylate dehydrogenase: pruA (RFB14_22520).
L-Arginine => L-Ornithine. L-Arginine + H2O <=> L-Ornithine + Urea (R00551, EC 3.5.3.1). Catalysed by arginase: rocF (RFB14_25105).
N(omega)-Hydroxyarginine => Nitric oxide. 2 N(omega)-Hydroxyarginine + Reduced flavodoxin + 2 Oxygen <=> 2 L-Citrulline + 2 Nitric oxide + Oxidized flavodoxin + 2 H2O (R11713, EC 1.14.14.47). Catalysed by nitric-oxide synthase, bacterial: RFB14_13460.
L-Arginine => N(omega)-Hydroxyarginine. 2 L-Arginine + 2 Reduced flavodoxin + 2 Oxygen <=> 2 N(omega)-Hydroxyarginine + 2 Oxidized flavodoxin + 2 H2O (R11712, EC 1.14.14.47). Catalysed by nitric-oxide synthase, bacterial: RFB14_13460.
L-Glutamate 5-semialdehyde => L-Glutamate. L-Glutamate 5-semialdehyde + NAD+ + H2O <=> L-Glutamate + NADH + H+ (R00245, EC 1.2.1.88). Catalysed by 1-pyrroline-5-carboxylate dehydrogenase: pruA.
(S)-1-Pyrroline-5-carboxylate => L-Glutamate. (S)-1-Pyrroline-5-carboxylate + NAD+ + 2 H2O <=> L-Glutamate + NADH + H+ (R00707, EC 1.2.1.88). Catalysed by 1-pyrroline-5-carboxylate dehydrogenase: pruA.
L-4-Hydroxyglutamate semialdehyde => L-erythro-4-Hydroxyglutamate. L-erythro-4-Hydroxyglutamate + NADH + H+ <=> L-4-Hydroxyglutamate semialdehyde + NAD+ + H2O (R05051, EC 1.2.1.88). Catalysed by 1-pyrroline-5-carboxylate dehydrogenase: pruA.
L-erythro-4-Hydroxyglutamate => (4R)-4-Hydroxy-2-oxoglutarate. D-Aspartate + (4R)-4-Hydroxy-2-oxoglutarate <=> Oxaloacetate + L-erythro-4-Hydroxyglutamate (R05053, EC 2.6.1.21). Catalysed by D-alanine transaminase: dat (RFB14_06190), dat (RFB14_15515).
L-1-Pyrroline-3-hydroxy-5-carboxylate => L-erythro-4-Hydroxyglutamate. L-1-Pyrroline-3-hydroxy-5-carboxylate + NAD+ + 2 H2O <=> L-erythro-4-Hydroxyglutamate + NADH + H+ (R04444, EC 1.2.1.88). Catalysed by 1-pyrroline-5-carboxylate dehydrogenase: pruA.
L-1-Pyrroline-3-hydroxy-5-carboxylate => L-erythro-4-Hydroxyglutamate. L-1-Pyrroline-3-hydroxy-5-carboxylate + NADP+ + 2 H2O <=> L-erythro-4-Hydroxyglutamate + NADPH + H+ (R04445, EC 1.2.1.88). Catalysed by 1-pyrroline-5-carboxylate dehydrogenase: pruA.

Modules complete in this genome:
Proline biosynthesis, glutamate => proline (M00015)
